One subsystem of EMBL GEMs Sporomusa malonica DSM 5090, a genome-scale metabolic model of Sporomusa malonica DSM 5090: 14 reactions and 18 genes.
The model file names no subsystems; reactions are grouped by the subsystem or pathway that their identifiers have in BiGG, VMH, KEGG or MetaCyc, so a group may be only a fragment of its pathway.

reaction | equation | compartment | EC | gene rule | PMID
Allantoate amidinohydrolase  reversible | Allantoate + H2O <-> (-)-Ureidoglycolate + Urea | cytosol | 3.5.3.4 | WP_084577210.1 | -
N-Formyl-L-glutamate amidohydrolase | H2O + N-Formyl-L-glutamate -> Formate + L-Glutamate + 2 H+ | cytosol | 3.5.1.68 | - | -
Histidinol-phosphate transaminase | L-Glutamate + 3-(Imidazol-4-yl)-2-oxopropyl phosphate -> 2-Oxoglutarate + L-Histidinol phosphate | cytosol | 2.6.1.9 | WP_084574619.1 | -
Histidinol-phosphatase | H2O + L-Histidinol phosphate -> L-Histidinol + Phosphate | cytosol | 3.1.3.15 | WP_084578279.1 | -
Histidinol dehydrogenase | H2O + L-Histidinol + 2 NAD+ -> 3 H+ + L-Histidine + 2 NADH | cytosol | 1.1.1.23 | WP_084574620.1 | -
Histidase r | L-Histidine -> Ammonium + Urocanate | cytosol | 4.3.1.3 | WP_084573834.1 or WP_084575999.1 or WP_084576519.1 | -
Urocanase | H2O + Urocanate -> 4-Imidazolone-5-propanoate | cytosol | 4.2.1.49 | WP_084576005.1 | -
Imidazolonepropionase | H2O + 4-Imidazolone-5-propanoate -> H+ + N-Formimidoyl-L-glutamate | cytosol | 3.5.2.7 | WP_084576004.1 or WP_084577116.1 or WP_084577427.1 | -
1-(5-phosphoribosyl)-5-[(5-phosphoribosylamino)methylideneamino)imidazole-4-carboxamide isomerase | 1-(5-Phosphoribosyl)-5-[(5-phosphoribosylamino)methylideneamino]imidazole-4-carboxamide <-> 5-[(5-phospho-1-deoxyribulos-1-ylamino)methylideneamino]-1-(5-phosphoribosyl)imidazole-4-carboxamide | cytosol | 5.3.1.16 | WP_084574616.1 | -
Imidazole-glycerol-3-phosphate synthase | L-Glutamine + 5-[(5-phospho-1-deoxyribulos-1-ylamino)methylideneamino]-1-(5-phosphoribosyl)imidazole-4-carboxamide -> 5-Amino-1-(5-Phospho-D-ribosyl)imidazole-4-carboxamide + D-erythro-1-(Imidazol-4-yl)glycerol 3-phosphate + L-Glutamate + H+ | cytosol | 4.1.3.- | WP_084574617.1 or (WP_084574615.1 and WP_084574617.1) | -
Imidazoleglycerol-phosphate dehydratase | D-erythro-1-(Imidazol-4-yl)glycerol 3-phosphate -> H2O + 3-(Imidazol-4-yl)-2-oxopropyl phosphate | cytosol | 4.2.1.19 | WP_084574618.1 | -
Phosphoribosylpyrophosphate synthetase | ATP + Alpha-D-Ribose 5-phosphate <-> AMP + H+ + 5-Phospho-alpha-D-ribose 1-diphosphate | cytosol | 2.7.6.1 | WP_084575703.1 | -
ATP phosphoribosyltransferase | ATP + 5-Phospho-alpha-D-ribose 1-diphosphate -> Diphosphate + 1-(5-Phosphoribosyl)-ATP | cytosol | 2.4.2.17 | WP_084574621.1 | -
Phosphoribosyl-ATP pyrophosphatase | H2O + 1-(5-Phosphoribosyl)-ATP -> H+ + Diphosphate + 1-(5-Phosphoribosyl)-AMP | cytosol | 3.6.1.31 | WP_084574614.1 | -

Subsystem: Histidine metabolism